Organism: Oryza glumaepatula

Inferred computationally, by protein orthology, from the curated rice pathway; names of forms and residue numbers follow that pathway's proteins.

Steps (the source gives no order; links and order are inferred where one step's product is used by another):

(1) Localization of GRF4
Inputs: OGLUM02G29770 [cytosol]
Outputs: OGLUM02G29770 [nucleoplasm]
Next: step 2

(2) GRF4 and GIF1 (Transcription factor:coactivator) complex formation
Inputs: OGLUM02G29770 + OGLUM03G32770
Outputs: GRF4:GIF1
Takes place in: nucleoplasm
Where:
  GRF4:GIF1 = complex of OGLUM02G29770, OGLUM03G32770

(3) Localization of SPL13
Inputs: OGLUM07G15250 [cytosol]
Outputs: OGLUM07G15250 [nucleoplasm]

(4) Localization of SPL14
Inputs: OGLUM08G21260 [cytosol]
Outputs: OGLUM08G21260 [nucleoplasm]

(5) Localization of SPL16
Inputs: OGLUM08G22810 [cytosol]
Outputs: OGLUM08G22810 [nucleoplasm]

(6) Localization of GRF6
Inputs: OGLUM03G32510 [cytosol]
Outputs: OGLUM03G32510 [nucleoplasm]

(7) GGC2:RGB1 complex formation
Inputs: OGLUM03G29060 [plasma membrane] + OGLUM08G17810 [cytosol]
Outputs: RGB1-GGC2 complex [plasma membrane]
Where:
  RGB1-GGC2 complex = complex of OGLUM03G29060, OGLUM08G17810

(8) Formation of RGB1-GS3 complex
Inputs: OGLUM03G21730 + OGLUM03G29060
Outputs: RGB1-GS3 complex
Takes place in: plasma membrane
Where:
  RGB1-GS3 complex = complex of OGLUM03G21730, OGLUM03G29060

Participating genes (sub-pathways included) (94): OGLUM01G06320, OGLUM01G07740, OGLUM01G07920, OGLUM01G09440, OGLUM01G11050, OGLUM01G13410, OGLUM01G27180, OGLUM01G28200, OGLUM01G29850, OGLUM01G31150, OGLUM01G35360, OGLUM01G38470, OGLUM01G46840, OGLUM02G01440, OGLUM02G09390, OGLUM02G09670, OGLUM02G09950, OGLUM02G20880, OGLUM02G22100, OGLUM02G29770, OGLUM02G31390, OGLUM02G31630, OGLUM02G32830, OGLUM02G33810, OGLUM02G37630, OGLUM02G38490, OGLUM02G39750, OGLUM03G02540, OGLUM03G04890, OGLUM03G06420, OGLUM03G10880, OGLUM03G16120, OGLUM03G21730, OGLUM03G27730, OGLUM03G29060, OGLUM03G31840, OGLUM03G32510, OGLUM03G32770, OGLUM03G33370, OGLUM03G36070, OGLUM03G37780, OGLUM04G10610, OGLUM04G13380, OGLUM04G14950, OGLUM04G26950, OGLUM04G28150, OGLUM04G28480, OGLUM04G29070, OGLUM04G30530, OGLUM05G03040, OGLUM05G03480, OGLUM05G08410, OGLUM05G23980, OGLUM05G24590, OGLUM05G27120, OGLUM05G27420, OGLUM05G28410, OGLUM06G00220, OGLUM06G01600, OGLUM06G04570, OGLUM06G06490, OGLUM06G08950, OGLUM06G14350, OGLUM06G26000, OGLUM06G26560, OGLUM06G28090, OGLUM07G15250, OGLUM07G19730, OGLUM08G03260, OGLUM08G03880, OGLUM08G16260, OGLUM08G17810, OGLUM08G19220, OGLUM08G21260, OGLUM08G22810, OGLUM09G04550, OGLUM10G09470, OGLUM10G13220, OGLUM10G15120, OGLUM10G17390, OGLUM10G19320, OGLUM11G00870, OGLUM11G01950, OGLUM11G06760, OGLUM11G10140, OGLUM11G14410, OGLUM11G14710, OGLUM11G16040, OGLUM11G18920, OGLUM12G13560, OGLUM12G15760, OGLUM12G19630, OGLUM12G20110, OGLUM12G20670

These steps make up the pathway: Regulation of seed size
Plant Reactome R-OGU-9035605

Part of: Seed development
Child pathways:
- Brassinosteroid signaling
- Auxin signalling